Lipid metabolism > fatty acid biosynthesis > acetyl-CoA generation > plastidial pyruvate dehydrogenase complex > dihydrolipoamide dehydrogenase component E3
Carpinus fangiana, MapMan bin assignment (PLAZA 5.0)

Identifier: 5.1.2.2.3
Parent bin: Lipid metabolism > fatty acid biosynthesis > acetyl-CoA generation > plastidial pyruvate dehydrogenase complex

Genes assigned to this bin (1):
- Cfa015341
